Type IV secretion system in Sphingobium indicum UT26S

Genome GCF_000091125.1 (Alphaproteobacteria); 11 of 18 orthologous groups present.

- VirB1, Type IV secretion system lytic transglycosylase VirB1 (COG6031): SJA_RS02205 (WP_013039071.1, 221 aa)
- VirB2, Type IV secretion/DNA transfer system pilin VirB2/TrbC (COG3838): SJA_RS09470 (WP_013040295.1, 113 aa), SJA_RS14095 (WP_197532066.1, 115 aa), SJA_RS20320 (WP_013041714.1, 110 aa)
- VirB4, Type IV secretion system ATPase VirB4 (COG3451): SJA_RS09460 (WP_013040293.1, 812 aa), SJA_RS14085 (WP_013041093.1, 816 aa), SJA_RS20020 (WP_013041651.1, 839 aa), SJA_RS20310 (WP_013041712.1, 812 aa)
- VirB9, Type IV secretion/DNA transfer system protein VirB9/TraO/TrbG/CagX (COG3504): SJA_RS09435 (WP_013040288.1, 355 aa), SJA_RS14065 (WP_013041089.1, 285 aa), SJA_RS20285 (WP_013041707.1, 349 aa)
- VirB10, Type IV secretion/DNA transfer system protein VirB10/TraF (COG2948): SJA_RS02165 (WP_013039063.1, 408 aa), SJA_RS09430 (WP_081440649.1, 384 aa), SJA_RS14060 (WP_013041088.1, 420 aa), SJA_RS20280 (WP_013041706.1, 408 aa)
- VirD2, Type IV secretion/DNA transfer system DNA endonuclease (relaxase) VirD2 (COG3843): SJA_RS01680 (WP_041386209.1, 686 aa), SJA_RS09495 (WP_013040300.1, 584 aa), SJA_RS14125 (WP_013041101.1, 670 aa), SJA_RS19010 (WP_013054032.1, 186 aa), SJA_RS20340 (WP_013041718.1, 579 aa)
- VirD4, Type IV secretion/DNA transfer system ATPase VirD4/TraG/TraD (COG3505): SJA_RS02155 (WP_013039061.1, 654 aa), SJA_RS08575 (WP_013040120.1, 689 aa), SJA_RS09490 (WP_013040299.1, 663 aa), SJA_RS14110 (WP_013041098.1, 673 aa), SJA_RS20335 (WP_013041717.1, 667 aa), SJA_RS20715 (WP_013038680.1, 553 aa)
- TraF, Type IV secretion/DNA transfer system protease TraF (COG4959): SJA_RS09510 (WP_013040303.1, 181 aa), SJA_RS14140 (WP_013041106.1, 190 aa), SJA_RS20065 (WP_013041660.1, 198 aa), SJA_RS20355 (WP_013041721.1, 181 aa)
- TrbD, Type IV secretion/DNA transfer system protein TrbD, VirB3/TrbD family (COG5268): SJA_RS09465 (WP_013040294.1, 93 aa), SJA_RS14090 (WP_013041094.1, 86 aa), SJA_RS20315 (WP_013041713.1, 93 aa)
- TrbF, Type IV secretion/DNA transfer system protein TrbF, VirB8/TrbF family (COG3701): SJA_RS09440 (WP_013040289.1, 227 aa), SJA_RS14070 (WP_013041090.1, 258 aa), SJA_RS20290 (WP_013041708.1, 227 aa)
- TrbL, Type IV secretion/DNA transfer system protein TrbL, VirB6//TrbL family (COG3846): SJA_RS09445 (WP_013040290.1, 454 aa), SJA_RS14075 (WP_013041091.1, 431 aa), SJA_RS20295 (WP_013041709.1, 452 aa)
Not found in this genome: VirB3 (COG3702), VirB5 (COG6032), VirB6 (COG3704), VirB7 (COG6033), VirB8 (COG3736), VirB11 (COG0630), VirJ (COG3946)
